Pathway: Lysosome - Apis dorsata (giant honeybee)
KEGG pathway adr04142
Organism: Apis dorsata (giant honeybee) (Eukaryotes > Animals > Insects > Hymenoptera)
The steps and any description are KEGG's general ones. This genome's genes are matched to them by orthology.
Only part of this genome's gene assignments is listed here.
Class: Cellular Processes > Transport and catabolism

Genes:
- fab1 (102679535): 1-phosphatidylinositol-3-phosphate 5-kinase [K00921; EC 2.7.1.150]
- 102672798: lipase 3-like isoform X1 [K01052; EC 3.1.1.13]
- 102672852: lipase 3-like [K01052; EC 3.1.1.13]
- 102677498: lipase 3-like [K01052; EC 3.1.1.13]
- 102680089: lipase 1-like [K01052; EC 3.1.1.13]
- 102674052: arylsulfatase B [K01135; EC 3.1.6.12]
- Ids (102677218): iduronate 2-sulfatase [K01136; EC 3.1.6.13]
- 102678035: N-acetylglucosamine-6-sulfatase [K01137; EC 3.1.6.14]
- DNaseII (102681239): deoxyribonuclease II [K01158; EC 3.1.22.1]
- beta-Man (102671984): beta-mannosidase [K01192; EC 3.2.1.25]
- 102678553: beta-glucuronidase [K01195; EC 3.2.1.31]
- 102677528: lysosomal acid glucosylceramidase-like [K01201; EC 3.2.1.45]
- 102670862: alpha-N-acetylgalactosaminidase [K01204; EC 3.2.1.49]
- Naglu (102672453): alpha-N-acetylglucosaminidase [K01205; EC 3.2.1.50]
- Fuca (102679347): alpha-L-fucosidase [K01206; EC 3.2.1.51]
- CtsL1 (102675569): cathepsin L [K01365; EC 3.4.22.15]
- 102680728: uncharacterized protein LOC102680728 isoform X2 [K01373; EC 3.4.22.41]
- cathD (102672869): cathepsin D [K01379; EC 3.4.23.5]
- 102680070: N-sulfoglucosamine sulfohydrolase [K01565; EC 3.10.1.1]
- VhaSFD (102677867): V-type H+-transporting ATPase subunit H [K02144]
- 102673131: V-type H+-transporting ATPase subunit A [K02145; EC 7.1.2.2]
- VhaAC39-1 (102672547): V-type H+-transporting ATPase subunit d [K02146]
- Vha55 (102679975): V-type H+-transporting ATPase subunit B [K02147]
- Vha44 (102675218): V-type H+-transporting ATPase subunit C [K02148]
- Vha36-1 (102676189): V-type H+-transporting ATPase subunit D [K02149]
- Vha26 (102680021): V-type H+-transporting ATPase subunit E [K02150]
- Vha14-1 (102680677): V-type H+-transporting ATPase subunit F [K02151]
- Vha13 (102677967): V-type H+-transporting ATPase subunit G [K02152]
- 102681408: V-type H+-transporting ATPase subunit e [K02153]
- Vha100-2 (102678078): V-type proton ATPase 116 kDa subunit a-like isoform X1 [K02154]
- Vha16 (102679198): V-type H+-transporting ATPase 16kDa proteolipid subunit [K02155]
- 102672084: V-type H+-transporting ATPase 21kDa proteolipid subunit [K03661]
- 102681424: V-type H+-transporting ATPase S1 subunit [K03662]
- Lamtor3 (102677705): ragulator complex protein LAMTOR3 [K04370]
- Chc (102678243): clathrin heavy chain [K04646]
- 102676907: mucolipin 3 [K04994]
- ClC-b (102678678): chloride channel 7 [K05016]
- 102674594: ATP-binding cassette, subfamily A (ABC1), member 5 [K05648]
- 102680632: group XV phospholipase A2-like isoform X1 [K06129; EC 3.1.1.5]
- Lamp1 (102673108): lysosomal-associated membrane protein 1/2 [K06528]
- Lerp (102680293): insulin-like growth factor 2 receptor [K06564]
- Tor (102675417): serine\/threonine-protein kinase mTOR [K07203; EC 2.7.11.1]
- raptor (102676939): regulatory associated protein of mTOR [K07204]
- Rab7 (102679510): ras-related protein Rab-7a [K07897; EC 3.6.5.2]
- Arl8 (102673365): ADP-ribosylation factor-like protein 8 [K07955]
- Gnptab (102672206): UDP-N-acetylglucosamine-lysosomal-enzyme [K08239; EC 2.7.8.17]
- Lst8 (102676247): target of rapamycin complex subunit LST8 [K08266]
- Blos4 (102679333): biogenesis of lysosome-related organelles complex 1 subunit 4 [K08366]
- Syx17 (102678112): syntaxin 17 [K08491]
- Snap29 (102675355): synaptosomal-associated protein 29 [K08509]
- 102674299: uncharacterized protein LOC102674299 [K08515]
- Vamp7 (102681397): vesicle-associated membrane protein 7 [K08515]
- 102677180: cation-dependent mannose-6-phosphate receptor [K10089]
- AP-2alpha (102675956): AP-2 complex subunit alpha [K11824]
- AP-2mu (102672474): AP-2 complex subunit mu-1 [K11826]
- AP-2sigma (102678307): AP-2 complex subunit sigma-1 [K11827]
- Cln7 (102675903): MFS transporter, DHA1 family, ceroid-lipofuscinosis neuronal protein 7 [K12307]
- 102671637: beta-galactosidase [K12309; EC 3.2.1.23]
- LManII (102671037): lysosomal alpha-mannosidase [K12311; EC 3.2.1.24]
- 102678012: lysosomal alpha-glucosidase [K12316; EC 3.2.1.20]
- 102671725: sphingomyelin phosphodiesterase [K12350; EC 3.1.4.12]
- Hexo1 (102678328): chitooligosaccharidolytic beta-N-acetylglucosaminidase [K12373; EC 3.2.1.52]
- Sap-r (102680702): saposin [K12382]
- Cln3 (102672173): battenin [K12389]
- AP-1gamma (102674204): AP-1 complex subunit gamma-1 [K12391]
- AP-1-2beta (102671751): AP-1 complex subunit beta-1 [K12392]
- AP-1mu (102671968): AP-1 complex subunit mu [K12393]
- AP-1sigma (102679451): AP-1 complex subunit sigma 1/2 [K12394]
- garnet (102670629): AP-3 complex subunit delta [K12396]
- rb (102674383): AP-3 complex subunit beta [K12397]
- carmine (102677709): AP-3 complex subunit mu [K12398]
- or (102676652): AP-3 complex subunit sigma [K12399]
- Gga (102676391): ADP-ribosylation factor-binding protein GGA [K12404]
- Npc2b (102673249): NPC intracellular cholesterol transporter 2 homolog a [K13443]
- 102681095: formylglycine-generating enzyme [K13444; EC 1.8.3.7]
- 102673059: proton-coupled amino acid transporter-like protein pathetic [K14209]
- 102678744: solute carrier family 38 (sodium-coupled neutral amino acid transporter), member 9 [K14995]
- Ent1 (102671568): solute carrier family 29 (equilibrative nucleoside transporter), member 1/2/3 [K15014]
- PRAS40 (102680828): proline-rich AKT1 substrate 1 [K16184]
- RagA-B (102681672): Ras-related GTP-binding protein A/B [K16185]
- RagC-D (102673020): Ras-related GTP-binding protein C/D [K16186]
- Lamtor5 (102670655): ragulator complex protein LAMTOR5 [K16344]
- Blos2 (102681318): biogenesis of lysosome-related organelles complex 1 subunit 2 [K16750]
- Tpcn1 (102673676): two pore calcium channel protein 1 [K16896]
- Vps26 (102679320): vacuolar protein sorting-associated protein 26A/B [K18466]
- Vps29 (102674518): vacuolar protein sorting-associated protein 29 [K18467]
- 102680265: vacuolar protein sorting-associated protein 35 [K18468]
- SPG11 (102673062): spatacsin [K19026]
- Sptz (102678313): zinc finger FYVE domain-containing protein 26 [K19027]
- Snapin (102674975): SNARE-associated protein Snapin [K20002]
- 102678800: oxysterol-binding protein-related protein 1/2 [K20174]
- Vps11 (102680333): vacuolar protein sorting-associated protein 11 homolog isoform X1 [K20179]
- Vps16A (102670900): vacuolar protein sorting-associated protein 16 homolog isoform X2 [K20180]
- dor (102681976): vacuolar protein sorting-associated protein 18 homolog [K20181]
- car (102675886): vacuolar protein sorting-associated protein 33A [K20182]
- Vps39 (102674082): vam6/Vps39-like protein isoform X1 [K20183]
- lt (102675136): vacuolar protein sorting-associated protein 41 homolog isoform X3 [K20184]
- Blos1 (102671103): biogenesis of lysosome-related organelles complex 1 subunit 1 [K20185]
- Pldn (102675598): biogenesis of lysosome-related organelles complex 1 subunit 6 [K20188]
- Dysb (102671669): dysbindin [K20189]
- Lamtor1 (102680255): ragulator complex protein LAMTOR1 [K20397]
- Lamtor2 (102679845): ragulator complex protein LAMTOR2 [K20398]
- Lamtor4 (102674691): ragulator complex protein LAMTOR4 [K20399]
- Tti1 (102680518): TELO2-interacting protein 1 [K20403]
- Osbp (102675240): oxysterol-binding protein 1 [K20456]
- 102672003: KxDL motif-containing protein 1 [K20818]
- BORCS5 (102675720): BLOC-1 related complex subunit 5 [K20819]
- BORCS6 (102676539): BLOC-1 related complex subunit 6 [K20820]
- BORCS7 (102673377): BLOC-1 related complex subunit 7 [K20821]
- 102671425: BLOC-1 related complex subunit 8 [K20822]
- Mvl (102672494): natural resistance-associated macrophage protein 2 [K21398]
- FIG4 (102675125): phosphatidylinositol 3,5-bisphosphate 5-phosphatase [K22913; EC 3.1.3.-]
- Plekhm1 (102675337): pleckstrin homology domain-containing family M member 1 [K23282]
- Rbcn-3A (102676053): rabconnectin-3a [K24155]
- rogdi (102671279): protein rogdi [K24628]
- Rbcn-3B (102678789): rabconnectin-3b [K24738]
- mtd (102672923): nuclear receptor coactivator 7 [K25442]
- anchor (102677399): lysosomal cholesterol signaling protein [K28455]
